CTP biosynthesis via de novo pathway in Latimeria chalumnae

Class: Pyrimidine metabolism. Proteins placed by automatic annotation (unreviewed entries).

Sub-pathway: CTP from UDP
Step 2 of 2: CTP synthase (glutamine hydrolyzing) (EC 6.3.4.2). Genes: LOC102354146 (H3B2Y2)
  UTP + L-glutamine + ATP + H2O = CTP + L-glutamate + ADP + phosphate + 2 H(+) [RHEA:26426]
